EMBL GEMs Leeia oryzae DSM 17879: Methionine Metabolism
Organism: Leeia oryzae DSM 17879
20 reactions and 16 genes.
The model file names no subsystems; reactions are grouped by the subsystem or pathway that their identifiers have in BiGG, VMH, KEGG or MetaCyc, so a group may be only a fragment of its pathway.

- Acetyl-CoA + L-Homoserine <=> CoA + O Acetyl L homoserine in the cytosol. Homoserine O trans acetylase (EC 2.3.1.31), encoded by WP_018151805.1 or (WP_018152465.1 and WP_018152466.1).
- Hydrogen sulfide + O Acetyl L homoserine => Acetate + H+ + L-Homocysteine in the cytosol. O acetylhomoserine  thiol  lyase (EC 2.5.1.49), encoded by WP_018150464.1 or WP_018150728.1.
- S-Adenosyl-L-homocysteine + H2O <=> Adenosine + L-Homocysteine in the cytosol. Adenosylhomocysteinase (EC 3.3.1.1), encoded by WP_051078348.1.
- S-Adenosyl-L-methionine + L-Homocysteine => S-Adenosyl-L-homocysteine + H+ + L-Methionine in the cytosol. Homocysteine S-methyltransferase (EC 2.1.1.10), encoded by WP_018150727.1.
- S-Adenosyl-L-methionine + Cytosine <=> S-Adenosyl-L-homocysteine + H+ + 5-Methylcytosine in the cytosol. Cytosine 5 methyltransferase (EC 2.1.1.37), no gene assigned.
- ATP + H2O + L-Methionine => S-Adenosyl-L-methionine + Phosphate + Diphosphate in the cytosol. Methionine adenosyltransferase (EC 2.5.1.6), encoded by WP_018152692.1.
- H2O + L-Methionine => 2-Oxobutanoate + Ammonium + Methanethiol in the cytosol. Methionine g lyase (EC 4.4.1.11), encoded by WP_018151870.1.
- Hydrogen peroxide + L-Methionine => H2O + L-Methionine Sulfoxide in the cytosol. Methionine oxidation (spontaneous), spontaneous (no gene).
- L-Methionine Sulfoxide + Reduced thioredoxin => H2O + L-Methionine + Oxidized thioredoxin in the cytosol. L-methionine-S-oxide reductase (EC 1.8.4.14), encoded by WP_018151874.1.
- Hydrogen peroxide + L-Methionine => H2O + L-methionine-R-sulfoxide in the cytosol. Methionine oxidation 2 (spontaneous), spontaneous (no gene).
- L-methionine-R-sulfoxide + Reduced thioredoxin => H2O + L-Methionine + Oxidized thioredoxin in the cytosol. L-methionine-R-sulfoxide reductase (EC 1.8.4.14), encoded by WP_018150638.1 or (WP_018150638.1 and WP_018151084.1) or (WP_018150638.1 and WP_018151136.1).
- 5-Methyltetrahydrofolate + L-Homocysteine => H+ + L-Methionine + 5,6,7,8-Tetrahydrofolate in the cytosol. Methionine synthase (EC 2.1.1.13), encoded by WP_018149884.1 or WP_018150456.1.
- 5-Methyltetrahydrofolate + L-Homocysteine => L-Methionine + 5,6,7,8-Tetrahydrofolate in the cytosol. METS (EC 2.1.1.13), encoded by WP_018149884.1 or WP_018150456.1.
- L-Cysteine + O Acetyl L homoserine => Acetate + L-Cystathionine + H+ in the cytosol. Metb1 (EC 2.5.1.48), encoded by WP_018150728.1.
- L-Cystathionine + H2O => 2-Oxobutanoate + L-Cysteine + Ammonium in the cytosol. Cystathionine g lyase (EC 4.4.1.1), encoded by WP_018150728.1 or WP_018151870.1.
- L-Cysteine + O-Succinyl-L-homoserine => L-Cystathionine + H+ + Succinate in the cytosol. O-succinylhomoserine lyase (L-cysteine) (EC 2.5.1.48), encoded by WP_018150728.1 or WP_018151870.1.
- L-Cystathionine + H2O => L-Homocysteine + Ammonium + Pyruvate in the cytosol. Cystathionine b-lyase (EC 4.4.1.8), encoded by WP_018150728.1 or WP_018152558.1.
- L-Homoserine + Succinyl-CoA => CoA + O-Succinyl-L-homoserine in the cytosol. Homoserine O-succinyltransferase (EC 2.3.1.46), no gene assigned.
- Hydrogen sulfide + O-Succinyl-L-homoserine => H+ + L-Homocysteine + Succinate in the cytosol. O-succinylhomoserine lyase (H2S) (EC 2.5.1.48), encoded by WP_018150728.1 or WP_018151870.1.
- H2O + O-Succinyl-L-homoserine => 2-Oxobutanoate + H+ + Ammonium + Succinate in the cytosol. O succinylhomoserine lyase  elimination   reversible (EC 4.2.99.9), encoded by WP_018150728.1 or WP_018151870.1.

Genes: WP_051078348.1, WP_018150464.1, WP_018150728.1, WP_018151870.1, WP_018152558.1, WP_018150727.1, WP_018151805.1, WP_018152465.1, WP_018152466.1, WP_018152692.1, WP_018149884.1, WP_018150456.1, WP_018151874.1, WP_018150638.1, WP_018151084.1, WP_018151136.1